Drug metabolism in Clostridium citroniae WAL 17108
Subsystem of AGORA2 Clostridium citroniae WAL 17108, a genome-scale metabolic model of Clostridium citroniae WAL 17108, version 2.01. It holds 172 reactions and 4 genes.

1. 1-hydroxy S-ibuprofen beta-glucuronidase
   1-hydroxy S-ibuprofen-glucuronide + H2O -> 1-hydroxy S-ibuprofen + D-glucuronate + H+  (cytosol)
   Genes: 742733.3.5806_56.peg

2. 1-OH-midazolam-glucuronide beta-glucuronidase
   1-OH-midazolam-glucuronide + H2O -> 1-OH-midazolam + D-glucuronate  (cytosol)
   Genes: 742733.3.5806_56.peg

3. 2-hydroxy-atorvastatin-acyl-glucuronide beta-glucuronidase
   2-hydroxy-atorvastatin-acyl-glucuronide + H2O -> 2-hydroxy-atorvastatin-acid / ortho-hydroxy-atorvastatin acid + D-glucuronate + H+  (cytosol)
   Genes: 742733.3.5806_56.peg

4. 2-hydroxy-atorvastatin-lactone-glucuronide beta-glucuronidase
   2-hydroxy-atorvastatin-lactone-glucuronide + H2O -> 2-hydroxy-atorvastatin-lactone / ortho-hydroxy-atorvastatin lactone + D-glucuronate  (cytosol)
   Genes: 742733.3.5806_56.peg

5. 2-hydroxy-S-ibuprofen beta-glucuronidase
   2-hydroxy S-ibuprofen-glucuronide + H2O -> 2-hydroxy-S-ibuprofen + D-glucuronate + H+  (cytosol)
   Genes: 742733.3.5806_56.peg

6. 2-Hydroxy Carbamazepine Glucuronide beta-glucuronidase
   2-Hydroxy Carbamazepine Glucuronide + H2O -> 2-Hydroxycarbamazepine + D-glucuronate  (cytosol)
   Genes: 742733.3.5806_56.peg

7. 2-Hydroxymetronidazole Glucuronide beta-glucuronidase
   2-Hydroxymetronidazole Glucuronide + H2O -> 2-Hydroxymetronidazole + D-glucuronate  (cytosol)
   Genes: 742733.3.5806_56.peg

8. 3-hydroxy S-ibuprofen beta-glucuronidase
   3-hydroxy S-ibuprofen-glucuronide + H2O -> 3-hydroxy S-ibuprofen + D-glucuronate + H+  (cytosol)
   Genes: 742733.3.5806_56.peg

9. 3-Hydroxy Carbamazepine Glucuronide beta-glucuronidase
   3-Hydroxy Carbamazepine Glucuronide + H2O -> 3-Hydroxycarbamazepine + D-glucuronate  (cytosol)
   Genes: 742733.3.5806_56.peg

10. 3-Hydroxydesloratadine Glucuronide beta-glucuronidase
   3-Hydroxydesloratadine Glucuronide + H2O -> 3-Hydroxydesloratadine + D-glucuronate  (cytosol)
   Genes: 742733.3.5806_56.peg

11. 3-Hydroxy N-Desethylamiodarone Glucuronide (3-Hydroxy_MDEA_Glc) (M15) beta-glucuronidase
   3-Hydroxy N-Desethylamiodarone Glucuronide (3-Hydroxy_MDEA_Glc) (M15) + H2O -> 3-Hydroxy N-Desethylamiodarone (3-Hydroxy_MDEA) (M8) + D-glucuronate  (cytosol)
   Genes: 742733.3.5806_56.peg

12. 3-Hydroxymorphinan O-Glucuronide beta-glucuronidase
   3-Hydroxymorphinan O-Glucuronide + H2O -> 3-Hydroxymorphinan + D-glucuronate  (cytosol)
   Genes: 742733.3.5806_56.peg

13. 4-Dehydroxytempol 1-O-Glucuronide beta-glucuronidase
   4-Dehydroxytempol 1-O-Glucuronide + H2O -> 4-Dehydroxytempol + D-glucuronate + H+  (cytosol)
   Genes: 742733.3.5806_56.peg

14. 4-OH-midazolam-glucuronide beta-glucuronidase
   4-OH-midazolam-glucuronide + H2O -> 4-OH-midazolam + D-glucuronate  (cytosol)
   Genes: 742733.3.5806_56.peg

15. 4-Hydroxydiclofenac Glucuronide beta-glucuronidase
   4-Hydroxydiclofenac Glucuronide + H2O -> 4-Hydroxydiclofenac + D-glucuronate + H+  (cytosol)
   Genes: 742733.3.5806_56.peg

16. 4-Hydroxybenzyl Ketoprofen Glucuronide beta-glucuronidase
   4-Hydroxybenzyl Ketoprofen Glucuronide + H2O -> 4-Hydroxybenzyl Ketoprofen + D-glucuronate + H+  (cytosol)
   Genes: 742733.3.5806_56.peg

17. 4-Hydroxy Levamisole Glucuronide beta-glucuronidase
   4-Hydroxy Levamisole Glucuronide + H2O -> 4-Hydroxy Levamisole (M1) + D-glucuronate  (cytosol)
   Genes: 742733.3.5806_56.peg

18. 4-Hydroxymethamphetamine Glucuronide beta-glucuronidase
   4-Hydroxymethamphetamine Glucuronide + H2O -> 4-Hydroxymethamphetamine + D-glucuronate + H+  (cytosol)
   Genes: 742733.3.5806_56.peg

19. 4-Hydroxypropranolol Glucuronide beta-glucuronidase
   4-Hydroxypropranolol Glucuronide + H2O -> 4-Hydroxypropanolol + D-glucuronate  (cytosol)
   Genes: 742733.3.5806_56.peg

20. 4-Hydroxy Triazolam Glucuronide beta-glucuronidase
   4-Hydroxy Triazolam Glucuronide + H2O -> 4-Hydroxytriazolam + D-glucuronate  (cytosol)
   Genes: 742733.3.5806_56.peg

21. 4-Hydroxyvoriconazole Glucuronide beta-glucuronidase
   4-Hydroxyvoriconazole Glucuronide + H2O -> 4-Hydroxyvoriconazole + D-glucuronate + H+  (cytosol)
   Genes: 742733.3.5806_56.peg

22. 5-hydroxy-fluvastatin-glucuronide beta-glucuronidase
   5-hydroxy-fluvastatin-glucuronide + H2O -> 5-hydroxy-fluvastatin + D-glucuronate  (cytosol)
   Genes: 742733.3.5806_56.peg

23. 5-Hydroxy-Sulfapyridine-O-Glucuronide beta-glucuronidase
   5-Hydroxy-Sulfapyridine-O-Glucuronide + H2O -> 5-Hydroxy-Sulfapyridine + D-glucuronate + H+  (cytosol)
   Genes: 742733.3.5806_56.peg

24. 6-beta-OH-gliclazide-glucuronide beta-glucuronidase
   6-beta-OH-gliclazide-glucuronide + H2O -> 6-beta-OH-gliclazide + D-glucuronate  (cytosol)
   Genes: 742733.3.5806_56.peg

25. 6-hydroxy-fluvastatin-glucuronide beta-glucuronidase
   6-hydroxy-fluvastatin-glucuronide + H2O -> 6-hydroxy-fluvastatin + D-glucuronate  (cytosol)
   Genes: 742733.3.5806_56.peg

26. 7-beta-OH-gliclazide beta-glucuronidase
   7-beta-OH-gliclazide-glucuronide + H2O -> 7-beta-OH-gliclazide + D-glucuronate  (cytosol)
   Genes: 742733.3.5806_56.peg

27. 7-hydroxy-Efavirenz Glucuronide beta-glucuronidase
   7-hydroxy-Efavirenz Glucuronide + H2O -> 7-hydroxy-Efavirenz + D-glucuronate + H+  (cytosol)
   Genes: 742733.3.5806_56.peg

28. 8 14-Dihydroxyefavirenz Glucuronide beta-glucuronidase
   8,14-Dihydroxyefavirenz Glucuronide + H2O -> 8,14-Dihydroxyefavirenz + D-glucuronate + H+  (cytosol)
   Genes: 742733.3.5806_56.peg

29. 8-hydroxy-Efavirenz Glucuronide beta-glucuronidase
   8-hydroxy-Efavirenz Glucuronide + H2O -> 8-hydroxy-Efavirenz + D-glucuronate + H+  (cytosol)
   Genes: 742733.3.5806_56.peg

30. Acetaminophen glucuronide beta-glucuronidase
   Acetaminophen glucuronide + H2O -> acetaminophen/ paracetamol + D-glucuronate  (cytosol)
   Genes: 742733.3.5806_56.peg

31. Acetaminophen Glucuronide beta-glucuronidase
   Acetaminophen Glucuronide + H2O -> acetaminophen/ paracetamol + D-glucuronate  (cytosol)
   Genes: 742733.3.5806_56.peg

32. Acetyl 4-Aminobenzoylglycine Glucuronide beta-glucuronidase
   Acetyl 4-Aminobenzoylglycine Glucuronide + H2O -> Acetyl 4-Aminobenzoylglycine + D-glucuronate  (cytosol)
   Genes: 742733.3.5806_56.peg

33. 4-Hydroxyalprazolam Glucuronide beta-glucuronidase
   4-Hydroxyalprazolam Glucuronide + H2O -> 4-Hydroxyalprazolam + D-glucuronate  (cytosol)
   Genes: 742733.3.5806_56.peg

34. Alpha-Hydroxyalprazolam Glucuronide beta-glucuronidase
   Alpha-Hydroxyalprazolam Glucuronide + H2O -> Alpha-Hydroxyalprazolam + D-glucuronate  (cytosol)
   Genes: 742733.3.5806_56.peg

35. Desmethylalfentanil Glucuronide (AM14 Glucuronide) beta-glucuronidase
   Desmethylalfentanil Glucuronide (AM14 Glucuronide) + H2O -> Desmethylalfentanil (AM14) + D-glucuronate + H+  (cytosol)
   Genes: 742733.3.5806_56.peg

36. AM1c-glucuronide (cyclosporine) beta-glucuronidase
   AM1c-glucuronide (cyclosporine) + H2O -> AM1c (cyclosporine) + D-glucuronate  (cytosol)
   Genes: 742733.3.5806_56.peg

37. N-(4-Hydroxyphenyl)Propanamide Glucuronide (AM5 Glucuronide) beta-glucuronidase
   N-(4-Hydroxyphenyl)Propanamide Glucuronide (AM5 Glucuronide) + H2O -> N-(4-Hydroxyphenyl)Propanamide (AM5) + D-glucuronate + H+  (cytosol)
   Genes: 742733.3.5806_56.peg

38. Desmethylnoralfentanil Glucuronide (AM6 Glucuronide) beta-glucuronidase
   Desmethylnoralfentanil Glucuronide (AM6 Glucuronide) + H2O -> Desmethylnoralfentanil (AM6) + D-glucuronate + H+  (cytosol)
   Genes: 742733.3.5806_56.peg

39. Carboxylamiodarone Glucuronide (M19) beta-glucuronidase
   Carboxylamiodarone Glucuronide (M19) + H2O -> Carboxylamiodarone (M12) + D-glucuronate + H+  (cytosol)
   Genes: 742733.3.5806_56.peg

40. Amiodarone Glucuronide (M16) beta-glucuronidase
   Amiodarone Glucuronide (M16) + H2O -> Amiodarone + D-glucuronate + H+  (cytosol)
   Genes: 742733.3.5806_56.peg

41. Amantadine M6 Glucuronide beta-glucuronidase
   Amantadine M6 Glucuronide + H2O -> Oxidation Product Of M3 M6 + D-glucuronate  (cytosol)
   Genes: 742733.3.5806_56.peg

42. 4-Aminobenzoylglycine Glucuronide beta-glucuronidase
   4-Aminobenzoylglycine Glucuronide + H2O -> 4-Aminobenzoylglycine + D-glucuronate  (cytosol)
   Genes: 742733.3.5806_56.peg

43. atorvastatin-acyl-glucuronide / G2 beta-glucuronidase
   atorvastatin-acyl-glucuronide / G2 -> atorvastatin-lactone + D-glucuronate  (cytosol)
   Genes: 742733.3.5806_56.peg

44. atorvastatin-ether-glucuronide -G1 beta-glucuronidase
   atorvastatin-ether-glucuronide -G1 + 2 H2O -> atorvastatin-acid + 2 D-glucuronate  (cytosol)
   Genes: 742733.3.5806_56.peg

45. atorvastatin-lactone-ether-glucuronide / G3 beta-glucuronidase
   atorvastatin-lactone-ether-glucuronide / G3 + H2O -> atorvastatin-lactone + D-glucuronate  (cytosol)
   Genes: 742733.3.5806_56.peg

46. Bis-(P-Hydroxy-Phenyl)-Pyridyl-2-Methane Glucuronide beta-glucuronidase
   Bis-(P-Hydroxy-Phenyl)-Pyridyl-2-Methane Glucuronide + H2O -> (Bis-(P-Hydroxyphenyl)-Pyridyl-2-Methane + D-glucuronate + H+  (cytosol)
   Genes: 742733.3.5806_56.peg

47. BILR M10 beta-glucuronidase
   BILR M10 + H2O -> BILR 355 + D-glucuronate + H+  (cytosol)
   Genes: 742733.3.5806_56.peg

48. BILR M12 beta-glucuronidase
   BILR M12 + H2O -> BILR M7 + D-glucuronate + H+  (cytosol)
   Genes: 742733.3.5806_56.peg

49. BILR M15 beta-glucuronidase
   BILR M15 + H2O -> BILR M14 + D-glucuronate + H+  (cytosol)
   Genes: 742733.3.5806_56.peg

50. BILR M16 beta-glucuronidase
   BILR M16 + H2O -> BILR 355 + D-glucuronate + H+  (cytosol)
   Genes: 742733.3.5806_56.peg

51. Bosentan Glucuronide beta-glucuronidase
   Bosentan Glucuronide + H2O -> Bosentan + D-glucuronate + H+  (cytosol)
   Genes: 742733.3.5806_56.peg

52. Benzoic Acid Glucuronide beta-glucuronidase
   Benzoic Acid Glucuronide + H2O -> benzoate + D-glucuronate + H+  (cytosol)
   Genes: 742733.3.5806_56.peg

53. S-carboxy ibuprofen beta-glucuronidase
   S-carboxy ibuprofen glucuronide + H2O -> S-carboxy ibuprofen + D-glucuronate + H+  (cytosol)
   Genes: 742733.3.5806_56.peg

54. Carbamazepine Glucuronide beta-glucuronidase
   Carbamazepine Glucuronide + H2O -> Carbamazepine + D-glucuronate  (cytosol)
   Genes: 742733.3.5806_56.peg

55. CD6168 Glucuronide beta-glucuronidase
   CD6168 Glucuronide + H2O -> CD6168 + D-glucuronate + 2 H+  (cytosol)
   Genes: 742733.3.5806_56.peg

56. Chloramphenicol 3-Glucuronide beta-glucuronidase
   Chloramphenicol 3-Glucuronide + H2O -> Chloramphenicol + D-glucuronate  (cytosol)
   Genes: 742733.3.5806_56.peg

57. Carboxycelecoxib Glucuronide beta-glucuronidase
   Carboxycelecoxib Glucuronide + H2O -> Carboxycelecoxib + D-glucuronate + H+  (cytosol)
   Genes: 742733.3.5806_56.peg

58. Celecoxib Glucuronide beta-glucuronidase
   Celecoxib Glucuronide + H2O -> Celecoxib + D-glucuronate  (cytosol)
   Genes: 742733.3.5806_56.peg

59. Clopidogrel Acyl-Beta-D-Glucuronide beta-glucuronidase
   Clopidogrel Acyl-Beta-D-Glucuronide + H2O -> Clopidogrel Carboxylic Acid + D-glucuronate  (cytosol)
   Genes: 742733.3.5806_56.peg

60. cerivastatin-M1-glucuronide beta-glucuronidase
   cerivastatin-M1-glucuronide + H2O -> cerivastatin-M1 + D-glucuronate  (cytosol)
   Genes: 742733.3.5806_56.peg

61. cerivastatin-M23-glucuronide beta-glucuronidase
   cerivastatin-M23-glucuronide + H2O -> cerivastatin-M23 + D-glucuronate  (cytosol)
   Genes: 742733.3.5806_56.peg

62. Deaminated Amiodarone Glucuronide (M14) beta-glucuronidase
   Deaminated Amiodarone Glucuronide (M14) + H2O -> Deaminated Amiodarone (M5) + D-glucuronate  (cytosol)
   Genes: 742733.3.5806_56.peg

63. Diclofenac Acyl Glucuronide beta-glucuronidase
   Diclofenac Acyl Glucuronide + H2O -> Diclofenac + D-glucuronate + H+  (cytosol)
   Genes: 742733.3.5806_56.peg

64. Di-N-Desethylamiodarone Glucuronide Conjugate (DDEA_Glc) beta-glucuronidase
   Di-N-Desethylamiodarone Glucuronide Conjugate (DDEA_Glc) + H2O -> Di-N-Desethylamiodarone (DDEA) + D-glucuronate  (cytosol)
   Genes: 742733.3.5806_56.peg

65. Desmethylastemozole Glucuronide beta-glucuronidase
   Desmethylastemozole Glucuronide + H2O -> Desmethylastemizole + D-glucuronate  (cytosol)
   Genes: 742733.3.5806_56.peg

66. Cytidine Deaminase (Gemcitabine)
   Gemcitabine + H2O + H+ -> 2,2-Difluorodeoxyuridine + Ammonium  (cytosol)
   Genes: 742733.3.466.peg or 742733.3.5071.peg

67. Digoxin 16-Glucuronide beta-glucuronidase
   Digoxin 16-Glucuronide + H2O -> Digoxin + D-glucuronate + H+  (cytosol)
   Genes: 742733.3.5806_56.peg

68. Deleobuvir Glucuronide beta-glucuronidase
   Deleobuvir Glucuronide + H2O -> Deleobuvir + D-glucuronate + 2 H+  (cytosol)
   Genes: 742733.3.5806_56.peg

69. Donepezil Metabolite M11 beta-glucuronidase
   Donepezil Metabolite M11 + H2O -> 6-O-Desmethyldonepezil + D-glucuronate  (cytosol)
   Genes: 742733.3.5806_56.peg

70. Donepezil Metabolite M12 beta-glucuronidase
   Donepezil Metabolite M12 + H2O -> 5-O-Desmethyl Donepezil + D-glucuronate  (cytosol)
   Genes: 742733.3.5806_56.peg

71. Donepezil Metabolite M13 beta-glucuronidase
   Donepezil Metabolite M13 + H2O -> Donepezil Metabolite M9 + D-glucuronate  (cytosol)
   Genes: 742733.3.5806_56.peg

72. Donepezil Metabolite M14 beta-glucuronidase
   Donepezil Metabolite M14 + H2O -> Donepezil Metabolite M9 + D-glucuronate  (cytosol)
   Genes: 742733.3.5806_56.peg

73. Etravarine Dihydroxylated Glucuronide beta-glucuronidase
   Etravarine Dihydroxylated Glucuronide + H2O -> Etravarine Dihydroxylated (M4, M5, M6) + D-glucuronate + H+  (cytosol)
   Genes: 742733.3.5806_56.peg

74. Dihydroxyvoriconazole Glucuronide beta-glucuronidase
   Dihydroxyvoriconazole Glucuronide + H2O -> Dihydroxyvoriconazole + D-glucuronate + H+  (cytosol)
   Genes: 742733.3.5806_56.peg

75. Dextrorphan O-Glucuronide beta-glucuronidase
   Dextrorphan O-Glucuronide + H2O -> Dextrorphan + D-glucuronate + H+  (cytosol)
   Genes: 742733.3.5806_56.peg

76. Efavirenz Glucuronide beta-glucuronidase
   Efavirenz Glucuronide + H2O -> Efavirenz + D-glucuronate + H+  (cytosol)
   Genes: 742733.3.5806_56.peg

77. Eltrombopag Glucuronide (M2) beta-glucuronidase
   Eltrombopag Glucuronide (M2) + H2O -> Eltrombopag + D-glucuronate + H+  (cytosol)
   Genes: 742733.3.5806_56.peg

78. Eltrombopag M4 (Glucuronide Conjugate) beta-glucuronidase
   Eltrombopag M4 (Glucuronide Conjugate) + H2O -> D-glucuronate + H+ + Sb_Y (Intermediate Of M4)  (cytosol)
   Genes: 742733.3.5806_56.peg

79. Estradiol-17-glucuronide beta-glucuronidase
   17beta-estradiol 3-glucosiduronic acid + H2O -> Estradiol c + D-glucuronate + H+  (cytosol)
   Genes: 742733.3.5806_56.peg

80. Estriol-16-glucuronide beta-glucuronidase
   16-Glucuronide-estriol + H2O -> Estriol c + D-glucuronate + H+  (cytosol)
   Genes: 742733.3.5806_56.peg

81. Estrone-3-glucuronide beta-glucuronidase
   estrone 3-glucosiduronic acid + H2O -> Estrone cytosol + D-glucuronate + H+  (cytosol)
   Genes: 742733.3.5806_56.peg

82. Ezetimibe Glucuronide beta-glucuronidase
   Ezetimibe Glucuronide + H2O -> Ezetimibe + D-glucuronate  (cytosol)
   Genes: 742733.3.5806_56.peg

83. fluvstatin-glucuronide beta-glucuronidase
   fluvstatin-glucuronide + H2O -> fluvastatin + D-glucuronate  (cytosol)
   Genes: 742733.3.5806_56.peg

84. des-isopropyl-dihydro-fluvastatin-tetranor-glucuronide beta-glucuronidase
   des-isopropyl-dihydro-fluvastatin-tetranor-glucuronide + H2O -> des-isopropyl-dihydro-fluvastatin-tetranor + D-glucuronate  (cytosol)
   Genes: 742733.3.5806_56.peg

85. B-Galactosidase (Lactulose), Extracellular
   H2O + Lactulose -> D-Fructose + D-Galactose  (extracellular space)
   Genes: 742733.3.3594_8.peg

86. Galantamine Glucuronide beta-glucuronidase
   Galantamine Glucuronide + H2O -> D-glucuronate + Galantamine  (cytosol)
   Genes: 742733.3.5806_56.peg

87. Gemfibrozil 1-O-Beta-Glucuronide beta-glucuronidase
   Gemfibrozil 1-O-Beta-Glucuronide + H2O -> D-glucuronate + Gemfibrozil + H+  (cytosol)
   Genes: 742733.3.5806_56.peg

88. M3 Glucuronide beta-glucuronidase
   M3 Glucuronide + H2O -> D-glucuronate + Gemfibrozil M3 (Benzoic Acid Metabolite) + H+  (cytosol)
   Genes: 742733.3.5806_56.peg

89. M2 Glucuronide beta-glucuronidase
   M2 Glucuronide + H2O -> D-glucuronate + Gemfibrozil M2 (Benzyl Alcohol Metabolite) + H+  (cytosol)
   Genes: 742733.3.5806_56.peg

90. M1 Glucuronide beta-glucuronidase
   M1 Glucuronide + H2O -> D-glucuronate + Gemfibrozil M1 (4-Ring Hydroxylated Metabolite) + H+  (cytosol)
   Genes: 742733.3.5806_56.peg

91. glucuronide-thiomethyl-acetaminophen conjugate beta-glucuronidase
   glucuronide-thiomethyl-acetaminophen conjugate + H2O -> D-glucuronate + thiomethyl-conjugate-acetaminophen  (cytosol)
   Genes: 742733.3.5806_56.peg

92. Hesperetin 3 7-Diglucuronide beta-glucuronidase
   H2O + Hesperetin 3,7-Diglucuronide -> D-glucuronate + Hesperetin 7-O-Glucuronide (Aglycone Of Hesperidin)  (cytosol)
   Genes: 742733.3.5806_56.peg

93. Hesperetin 7-O-Glucuronide (Aglycone Of Hesperidin) beta-glucuronidase
   H2O + Hesperetin 7-O-Glucuronide (Aglycone Of Hesperidin) -> D-glucuronate + Hesperetin  (cytosol)
   Genes: 742733.3.5806_56.peg

94. Hesperetin 3 7-Diglucuronide beta-glucuronidase
   H2O + Hesperetin 3,7-Diglucuronide -> D-glucuronate + Hesperetin 3-O-Glucuronide (Aglycone Of Hesperidin)  (cytosol)
   Genes: 742733.3.5806_56.peg

95. Hesperetin 3-O-Glucuronide (Aglycone Of Hesperidin) beta-glucuronidase
   H2O + Hesperetin 3-O-Glucuronide (Aglycone Of Hesperidin) -> D-glucuronate + Hesperetin  (cytosol)
   Genes: 742733.3.5806_56.peg

96. Hesperetin 3-O-Glucuronide 7-Sulfate beta-glucuronidase
   H2O + Hesperetin 3-O-Glucuronide 7-Sulfate -> D-glucuronate + H+ + Hesperetin 7-O-Sulfate  (cytosol)
   Genes: 742733.3.5806_56.peg

97. Hesperetin 7-O-Glucuronide 3-Sulfate beta-glucuronidase
   H2O + Hesperetin 7-O-Glucuronide 3-Sulfate -> D-glucuronate + H+ + Hesperetin 3-O-Sulfate  (cytosol)
   Genes: 742733.3.5806_56.peg

98. ibuprofen acyl glucuronide beta-glucuronidase
   H2O + ibuprofen acyl glucuronide -> D-glucuronate + H+ + ibuprofen-S  (cytosol)
   Genes: 742733.3.5806_56.peg

99. Indomethacin Glucuronide beta-glucuronidase
   H2O + Indomethacin Glucuronide -> D-glucuronate + H+ + Indomethacin  (cytosol)
   Genes: 742733.3.5806_56.peg

100. Indanyl Glucuronide M1 beta-glucuronidase
   H2O + Indanyl Glucuronide M1 -> D-glucuronate + H+ + Indinavir  (cytosol)
   Genes: 742733.3.5806_56.peg

101. Isosorbide 5-Mononitrate 2-Beta-D-Glucuronide beta-glucuronidase
   H2O + Isosorbide 5-Mononitrate 2-Beta-D-Glucuronide -> D-glucuronate + Isosorbide 5-Mononitrate  (cytosol)
   Genes: 742733.3.5806_56.peg

102. Ketoprofen Glucuronide beta-glucuronidase
   H2O + Ketoprofen Glucuronide -> D-glucuronate + H+ + Ketoprofen (2-(3-Benzoylphenyl)Propionic Acid)  (cytosol)
   Genes: 742733.3.5806_56.peg

103. Losartan-N1-glucuronide beta-glucuronidase
   H2O + Losartan-N1-glucuronide -> D-glucuronate + H+ + Losartan  (cytosol)
   Genes: 742733.3.5806_56.peg

104. Losartan-M4 (glucuronide derivative) beta-glucuronidase
   H2O + Losartan-M4 (glucuronide derivative) -> D-glucuronate + H+ + Losartan-E3174/ losartan-M6  (cytosol)
   Genes: 742733.3.5806_56.peg

105. Losartan-N2-glucuronide / Losartan-M7 beta-glucuronidase
   H2O + Losartan-N2-glucuronide / Losartan-M7 -> D-glucuronate + H+ + Losartan  (cytosol)
   Genes: 742733.3.5806_56.peg

106. Midazolam-glucuronide beta-glucuronidase
   H2O + Midazolam-Glucuronide -> D-glucuronate + H+ + Midazolam  (cytosol)
   Genes: 742733.3.5806_56.peg

107. Midazolam Glucuronide beta-glucuronidase
   H2O + Midazolam Glucuronide -> D-glucuronate + Midazolam  (cytosol)
   Genes: 742733.3.5806_56.peg

108. Misonidazole Glucuronide beta-glucuronidase
   H2O + Misonidazole Glucuronide -> D-glucuronate + Misonidazole  (cytosol)
   Genes: 742733.3.5806_56.peg

109. Morphine 3-Glucuronide beta-glucuronidase
   H2O + Morphine 3-Glucuronide -> D-glucuronate + H+ + Morphine  (cytosol)
   Genes: 742733.3.5806_56.peg

110. Morphine 6-Glucuronide beta-glucuronidase
   H2O + Morphine 6-Glucuronide -> D-glucuronate + H+ + Morphine  (cytosol)
   Genes: 742733.3.5806_56.peg

111. Metronidazole Beta-D-Glucuronide beta-glucuronidase
   H2O + Metronidazole Beta-D-Glucuronide -> D-glucuronate + Metronidazole  (cytosol)
   Genes: 742733.3.5806_56.peg

112. Nisoldipine (M5) Glucuronide beta-glucuronidase
   H2O + Nisoldipine (M5) Glucuronide -> D-glucuronate + H+ + Nisoldipine (M5)  (cytosol)
   Genes: 742733.3.5806_56.peg

113. Norverapamil Glucuronide beta-glucuronidase
   H2O + H+ + Norverapamil Glucuronide -> D-glucuronate + Norverapamil  (cytosol)
   Genes: 742733.3.5806_56.peg

114. N-Hydroxylated Phenacetin Glucuronide beta-glucuronidase
   N-Hydroxylated Phenacetin Glucuronide + H2O -> N-Hydroxylated Phenacetin + D-glucuronate  (cytosol)
   Genes: 742733.3.5806_56.peg

115. O-Desmethylepigalantamine Glucuronide beta-glucuronidase
   H2O + O-Desmethylepigalantamine Glucuronide -> D-glucuronate + O-Desmethylepigalantamine  (cytosol)
   Genes: 742733.3.5806_56.peg

116. O-Desmethylgalantamine Glucuronide beta-glucuronidase
   H2O + O-Desmethylgalantamine Glucuronide -> D-glucuronate + O-Desmethylgalantamine  (cytosol)
   Genes: 742733.3.5806_56.peg

117. Etravarine Monohydroxylated Glucuronide (M7) beta-glucuronidase
   H2O + Etravarine Monohydroxylated Glucuronide (M7) -> D-glucuronate + H+ + Etravarine Monohydroxylated (M1, M2, M3)  (cytosol)
   Genes: 742733.3.5806_56.peg

118. Phenobarbital O-Glucuronide beta-glucuronidase
   H2O + Phenobarbital O-Glucuronide -> D-glucuronate + P-Hydroxyphenobarbital  (cytosol)
   Genes: 742733.3.5806_56.peg

119. 3-(3-Hydroxyphenyl)Propionate Glucuronide beta-glucuronidase
   H2O + 3-(3-Hydroxyphenyl)Propionate Glucuronide -> D-glucuronate + p-hydroxyphenylpropionic acid  (cytosol)
   Genes: 742733.3.5806_56.peg

120. Phenacetin Glucuronide beta-glucuronidase
   H2O + Phenacetin Glucuronide -> N-Hydroxylated Phenacetin + D-glucuronate  (cytosol)
   Genes: 742733.3.5806_56.peg

121. Probenecid Acyl Beta-D-Glucuronide beta-glucuronidase
   H2O + Probenecid Acyl Beta-D-Glucuronide -> D-glucuronate + H+ + Probenecid  (cytosol)
   Genes: 742733.3.5806_56.peg

122. Prontosil Glucuronide beta-glucuronidase
   H2O + Prontosil Glucuronide -> D-glucuronate + Prontosil  (cytosol)
   Genes: 742733.3.5806_56.peg

123. Propranolol Glucuronide beta-glucuronidase
   H2O + Propranolol Glucuronide -> D-glucuronate + Propranolol  (cytosol)
   Genes: 742733.3.5806_56.peg

124. Paroxetine Mii Glucuronide beta-glucuronidase
   H2O + Paroxetine Mii Glucuronide -> D-glucuronate + H+ + Paroxetine Mii  (cytosol)
   Genes: 742733.3.5806_56.peg

125. Paroxetine Mi Glucuronide beta-glucuronidase
   H2O + Paroxetine Mi Glucuronide -> D-glucuronate + H+ + Paroxetine Mi  (cytosol)
   Genes: 742733.3.5806_56.peg

126. pitavastatin-glucuronide beta-glucuronidase
   2 H2O + pitavastatin-glucuronide -> 2 D-glucuronate + 2 H+ + pitavastatin  (cytosol)
   Genes: 742733.3.5806_56.peg

127. pravastatin glucuronide beta-glucuronidase
   H2O + pravastatin glucuronide -> D-glucuronate + pravastatin  (cytosol)
   Genes: 742733.3.5806_56.peg

128. Lactam N-Glucuronide Of R406 beta-glucuronidase
   H2O + Lactam N-Glucuronide Of R406 -> D-glucuronate + H+ + R406  (cytosol)
   Genes: 742733.3.5806_56.peg

129. Glucuronide R529 beta-glucuronidase
   H2O + Glucuronide R529 -> D-glucuronate + H+ + R529  (cytosol)
   Genes: 742733.3.5806_56.peg

130. Regorafenib-glucuronide beta-glucuronidase
   H2O + regorafenib-N-ß-glucuronide -> D-glucuronate + H+ + Regorafenib  (cytosol)
   Genes: 742733.3.5806_56.peg

131. Repaglinide Acyl-Beta-D-Glucuronide beta-glucuronidase
   H2O + Repaglinide Acyl-Beta-D-Glucuronide -> D-glucuronate + H+ + Repaglinide  (cytosol)
   Genes: 742733.3.5806_56.peg

132. SKF 104557 Carbamyl Glucuronide beta-glucuronidase
   H2O + SKF 104557 Carbamyl Glucuronide -> CO2 + D-glucuronate + H+ + SKF 104557 (N-Despropyl Ropinirole)  (cytosol)
   Genes: 742733.3.5806_56.peg

133. SKF 96990 Glucuronide beta-glucuronidase
   H2O + SKF 96990 Glucuronide -> D-glucuronate + SKF 96990  (cytosol)
   Genes: 742733.3.5806_56.peg

134. SKF 89124 Glucuronide beta-glucuronidase
   H2O + SKF 89124 Glucuronide -> D-glucuronate + Hydroxy Ropinirole  (cytosol)
   Genes: 742733.3.5806_56.peg

135. rosuvastatin-glucuronide beta-glucuronidase
   2 H2O + rosuvastatin-glucuronide -> 2 D-glucuronate + 2 H+ + rosuvastatin  (cytosol)
   Genes: 742733.3.5806_56.peg

136. R-6-Hydroxywarfarin Glucuronate beta-glucuronidase
   R-6-Hydroxywarfarin Glucuronate + H2O -> R-6-Hydroxywarfarin + D-glucuronate + 2 H+  (cytosol)
   Genes: 742733.3.5806_56.peg

137. R-7-Hydroxy Warfarin Glucuronate beta-glucuronidase
   R-7-Hydroxy Warfarin Glucuronate + H2O -> R-7-Hydroxywarfarin + D-glucuronate + 2 H+  (cytosol)
   Genes: 742733.3.5806_56.peg

138. R-8-Hydroxywarfarin Glucuronate beta-glucuronidase
   R-8-Hydroxywarfarin Glucuronate + H2O -> R-8-Hydroxywarfarin + D-glucuronate + 2 H+  (cytosol)
   Genes: 742733.3.5806_56.peg

139. SCH 488128 beta-glucuronidase
   H2O + SCH 488128 -> Ezetimibe + D-glucuronate  (cytosol)
   Genes: 742733.3.5806_56.peg

140. SCH 57871 Glucuronide beta-glucuronidase
   H2O + SCH 57871 Glucuronide -> D-glucuronate + SCH 57871  (cytosol)
   Genes: 742733.3.5806_56.peg

141. Nw 1689 Acyl Glucuronide beta-glucuronidase
   H2O + Nw 1689 Acyl Glucuronide -> D-glucuronate + H+ + Nw 1689 (N-Dealkylated Safinamide)  (cytosol)
   Genes: 742733.3.5806_56.peg

142. Sulfathiazole Glucuronide beta-glucuronidase
   H2O + Sulfathiazole Glucuronide -> D-glucuronate + Sulfathiazole  (cytosol)
   Genes: 742733.3.5806_56.peg

143. simvastatin-acyl-glucuronide beta-glucuronidase
   H2O + simvastatin-acyl-glucuronide -> D-glucuronate + H+ + simvastatin dihydroxy acid form  (cytosol)
   Genes: 742733.3.5806_56.peg

144. 2-Sulfamoylacetylphenol Glucuronide beta-glucuronidase
   H2O + 2-Sulfamoylacetylphenol Glucuronide -> D-glucuronate + H+ + 2-Sulfamoylacetylphenol  (cytosol)
   Genes: 742733.3.5806_56.peg

145. SN38 glucuronide beta-glucuronidase
   H2O + SN38 glucuronide -> D-glucuronate + H+ + SN-38  (cytosol)
   Genes: 742733.3.5806_56.peg

146. Sulfinpyrazone Glucuronide beta-glucuronidase
   H2O + Sulfinpyrazone Glucuronide -> D-glucuronate + Sulfinpyrazone  (cytosol)
   Genes: 742733.3.5806_56.peg

147. Sulfinpyrazone Sulfone Glucuronide beta-glucuronidase
   H2O + Sulfinpyrazone Sulfone Glucuronide -> D-glucuronate + Sulfinpyrazone Sulfone  (cytosol)
   Genes: 742733.3.5806_56.peg

148. Sitagliptin M3 (Ether Glucuronide Conjugate Of A Hydroxylated Derivative) beta-glucuronidase
   H2O + Sitagliptin M3 (Ether Glucuronide Conjugate Of A Hydroxylated Derivative) -> D-glucuronate + Sitagliptin  (cytosol)
   Genes: 742733.3.5806_56.peg

149. Sitagliptin M4 (N-Carbomyl Glucuronide Conjugate) beta-glucuronidase
   H2O + H+ + Sitagliptin M4 (N-Carbomyl Glucuronide Conjugate) -> CO2 + D-glucuronate + Sitagliptin  (cytosol)
   Genes: 742733.3.5806_56.peg

150. S-4-Hydroxywarfarin Glucuronate beta-glucuronidase
   S-4-Hydroxywarfarin Glucuronate + H2O -> S-4-Hydroxywarfarin + D-glucuronate + 2 H+  (cytosol)
   Genes: 742733.3.5806_56.peg

151. S-6-Hydroxywarfarin Glucuronate beta-glucuronidase
   S-6-Hydroxywarfarin Glucuronate + H2O -> S-6-Hydroxywarfarin + D-glucuronate + 2 H+  (cytosol)
   Genes: 742733.3.5806_56.peg

152. N-(2-Methyl-3-Chlorophenyl)-Anthranilic Acid beta-glucuronidase
   H2O + N-(2-Methyl-3-Chlorophenyl)-Anthranilic Acid -> D-glucuronate + H+ + Tolfenamic Acid  (cytosol)
   Genes: 742733.3.5806_56.peg

153. Troglitazone Glucuronide beta-glucuronidase
   H2O + Troglitazone Glucuronide -> D-glucuronate + Troglitazone  (cytosol)
   Genes: 742733.3.5806_56.peg

154. N-(2-Hydroxymethyl-3-Chlorophenyl)-Anthranilic Acid beta-glucuronidase
   H2O + N-(2-Hydroxymethyl-3-Chlorophenyl)-Anthranilic Acid -> D-glucuronate + H+ + Tolfenamic Acid 2  (cytosol)
   Genes: 742733.3.5806_56.peg

155. N-(2-Hydroxymethyl-3-Chloro-4-Hydroxyphenyl)-Anthranilic Acid beta-glucuronidase
   H2O + N-(2-Hydroxymethyl-3-Chloro-4-Hydroxyphenyl)-Anthranilic Acid -> D-glucuronate + H+ + Tolfenamic Acid 2A  (cytosol)
   Genes: 742733.3.5806_56.peg

156. N-(2-Formyl-3-Chlorophenyl) Anthranilic Acid beta-glucuronidase
   H2O + N-(2-Formyl-3-Chlorophenyl) Anthranilic Acid -> D-glucuronate + H+ + Tolfenamic Acid 3  (cytosol)
   Genes: 742733.3.5806_56.peg

157. Tolfenamic Acid M4A beta-glucuronidase
   H2O + Tolfenamic Acid M4A -> D-glucuronate + H+ + Tolfenamic Acid 1A  (cytosol)
   Genes: 742733.3.5806_56.peg

158. N-(2-Methyl-3- Chloro-4-Hydroxyphenyl)-Anthranilic Acid beta-glucuronidase
   H2O + N-(2-Methyl-3- Chloro-4-Hydroxyphenyl)-Anthranilic Acid -> D-glucuronate + H+ + Tolfenamic Acid 1A  (cytosol)
   Genes: 742733.3.5806_56.peg

159. Tolfenamic Acid M5A beta-glucuronidase
   H2O + Tolfenamic Acid M5A -> D-glucuronate + Tolfenamic Acid 1B  (cytosol)
   Genes: 742733.3.5806_56.peg

160. Tolfenamic Acid M5B beta-glucuronidase
   H2O + Tolfenamic Acid M5B -> D-glucuronate + N-(2-Methyl-3-Chloro-5-Hydroxyphenyl)-Anthranilic Acid  (cytosol)
   Genes: 742733.3.5806_56.peg

161. N-(2-Methyl-3-Chloro-5-Hydroxyphenyl)-Anthranilic Acid beta-glucuronidase
   H2O + N-(2-Methyl-3-Chloro-5-Hydroxyphenyl)-Anthranilic Acid -> D-glucuronate + H+ + Tolfenamic Acid 1B  (cytosol)
   Genes: 742733.3.5806_56.peg

162. N-(2-Carboxy-3-Chlorophenyl)-Anthranilic Acid beta-glucuronidase
   H2O + N-(2-Carboxy-3-Chlorophenyl)-Anthranilic Acid -> D-glucuronate + H+ + Tolfenamic Acid 4  (cytosol)
   Genes: 742733.3.5806_56.peg

163. N-(2-Methyl-3-Chloro-4-Metoxyphenyl)-Anthranilic Acid beta-glucuronidase
   H2O + N-(2-Methyl-3-Chloro-4-Metoxyphenyl)-Anthranilic Acid -> D-glucuronate + H+ + Tolfenamic Acid 1X  (cytosol)
   Genes: 742733.3.5806_56.peg

164. Telmisartan Glucuronide beta-glucuronidase
   H2O + Telmisartan Glucuronide -> D-glucuronate + H+ + Telmisartan  (cytosol)
   Genes: 742733.3.5806_56.peg

165. Tolcapone N-Acetyl Amino Glucuronide beta-glucuronidase
   H2O + Tolcapone N-Acetyl Amino Glucuronide -> D-glucuronate + Tolcapone N-Acetyl Amino Metabolite  (cytosol)
   Genes: 742733.3.5806_56.peg

166. Tolcapone Amine Glucuronide beta-glucuronidase
   H2O + Tolcapone Amine Glucuronide -> D-glucuronate + Tolcapone Amine Derivative  (cytosol)
   Genes: 742733.3.5806_56.peg

167. Tolcapone 3-Beta-D-Glucuronide beta-glucuronidase
   H2O + Tolcapone 3-Beta-D-Glucuronide -> D-glucuronate + Tolcapone  (cytosol)
   Genes: 742733.3.5806_56.peg

168. Tempol 1-O-Glucuronide And 4-O-Glucoside beta-glucuronidase
   H2O + Tempol 1-O-Glucuronide And 4-O-Glucoside -> D-glucuronate + H+ + Tempol 4-O-Glucoside  (cytosol)
   Genes: 742733.3.5806_56.peg

169. Tempol 4-O-Glucuronide beta-glucuronidase
   H2O + Tempol 4-O-Glucuronide -> D-glucuronate + H+ + Tempol Hydroxylamine  (cytosol)
   Genes: 742733.3.5806_56.peg

170. thiomethyl-sulphoxide-acetaminophen-glucuronide beta-glucuronidase
   H2O + thiomethyl-sulphoxide-acetaminophen-glucuronide -> D-glucuronate + thiomethyl-sulphoxide-conjugate-acetaminophen  (cytosol)
   Genes: 742733.3.5806_56.peg

171. Eltrombopag M3 (Glucuronide Conjugate) beta-glucuronidase
   2 S-Adenosyl-L-homocysteine + Eltrombopag M3 (Glucuronide Conjugate) + 4 H+ + 2 NADH -> 2 S-Adenosyl-L-methionine + D-glucuronate + 2 NAD+ + Sb-611855 (Intermediate Of M3)  (cytosol)
   Genes: 742733.3.5806_56.peg

172. glucuronide-conjugate of 3-methoxy-acetaminophen beta-glucuronidase
   S-Adenosyl-L-methionine + glucuronide-conjugate of 3-methoxy-acetaminophen + H2O -> 3-methoxy-acetaminophen + S-Adenosyl-L-homocysteine + D-glucuronate + H+  (cytosol)
   Genes: 742733.3.5806_56.peg